CTP biosynthesis via de novo pathway in Neoundibacterium parvum

Class: Pyrimidine metabolism. Proteins placed by automatic annotation (unreviewed entries).

Sub-pathway: UDP from UMP (UMPK route)
Step 1 of 1: UMP kinase (EC 2.7.4.22). Genes: pyrH (EJN92_17490, A0A3S9HNG0)
  UMP + ATP = UDP + ADP [RHEA:24400]

Sub-pathway: CTP from UDP
Step 2 of 2: CTP synthase (glutamine hydrolyzing) (EC 6.3.4.2). Genes: pyrG (EJN92_19590, A0A3S9HPF8)
  UTP + L-glutamine + ATP + H2O = CTP + L-glutamate + ADP + phosphate + 2 H(+) [RHEA:26426]
  L-glutamine + H2O = L-glutamate + NH4(+) [RHEA:15889]
  UTP + NH4(+) + ATP = CTP + ADP + phosphate + 2 H(+) [RHEA:16597]
